# Coenzyme metabolism > phylloquinone biosynthesis > isochorismate synthase (ICS)

Organism: Elaeis guineensis
Source: MapMan bin assignment (PLAZA 5.0)

Genes assigned to this bin (1):
- p5.00_sc00028_p0020

Identifier: 7.14.2
Parent bin: Coenzyme metabolism > phylloquinone biosynthesis
